MapMan bin: protein > glycosylation > beta-1,2-xylosyltransferase(beta-1,2-XylT)
Species: Physcomitrium patens
Database: MapMan bin assignment (MapMan 3, cosmoss V1.6)
Identifier: 29.7.9
Parent bin: protein > glycosylation

Genes assigned to this bin (1):
- Pp1s269_66V6.1
